Glutamate metabolism in Arcobacter butzleri ED 1
Subsystem of AGORA2 Arcobacter butzleri ED 1, a genome-scale metabolic model of Arcobacter butzleri ED 1, version 2.01. It holds 8 reactions and 12 genes.

- D-Glutamate ⇌ 5-Oxo-D-proline + H2O in the cytosol. D-Glutamate hydro-lyase (cyclizing), encoded by ABED_RS09945.
- D-Glutamate ⇌ L-glutamate in the cytosol. glutamate racemase (EC 5.1.1.3), encoded by 944546.4.272.peg.
- ATP + L-glutamate + H+ ⇌ ADP + L-Glutamyl 1-phosphate in the cytosol. ATP:L-glutamate 1-phosphotransferase, encoded by ABED_RS09925 or WP_012147996.1.
- ATP + L-glutamate + Ammonium → ADP + L-glutamine + H+ + phosphate in the cytosol. Glutamine Synthetase (EC 6.3.1.2), encoded by 944546.4.1728_18.peg.
- 2 L-glutamate + NADP+ ⇌ 2-Oxoglutarate + L-glutamine + H+ + NADPH in the cytosol. L-Glutamate:NADP+ oxidoreductase (transaminating) (EC 1.4.1.13), encoded by ABED_RS08460 and ABED_RS08465.
- L-glutamate + H2O + NADP+ ⇌ 2-Oxoglutarate + H+ + NADPH + Ammonium in the cytosol. glutamate dehydrogenase (NADP) (EC 1.4.1.4), encoded by 944546.4.273_8.peg.
- 2-Oxoglutarate + L-glutamine + H+ + NADH → 2 L-glutamate + NAD+ in the cytosol. glutamate synthase (NADH2) (EC 1.4.1.13), encoded by 944546.4.1667_2.peg or 944546.4.1668_1.peg.
- L-glutamate + H+ → 4-Aminobutanoate + CO2 in the cytosol. Glutamate Decarboxylase (EC 4.1.1.15), encoded by WP_014468603.1 or ABED_RS04650.

Genes: ABED_RS09925, WP_012147996.1, 944546.4.1728_18.peg, WP_014468603.1, ABED_RS04650, 944546.4.273_8.peg, ABED_RS09945, ABED_RS08460, ABED_RS08465, 944546.4.272.peg, 944546.4.1667_2.peg, 944546.4.1668_1.peg